Organism: Mus musculus
Source: Rat Genome Database disease ontology annotations
Evidence codes: ISO sequence orthology

Genes annotated directly (5):
- Il1rn (interleukin 1 receptor antagonist): severity, ISO PMID:8872492
- Lcn2 (lipocalin 2): ISO PMID:22249220
- Ptger2 (prostaglandin E receptor 2 (subtype EP2)): ISO PMID:19726696
- Ptgs1 (prostaglandin-endoperoxide synthase 1): treatment, ISO PMID:19726696
- Ptgs2 (prostaglandin-endoperoxide synthase 2): treatment, ISO PMID:19726696

Further genes annotated to more specific terms (10):
Tlr2, Il23a, Tnf, H2-Eb1, Elane, Il2, H2-Ab1, Nfkb1, Sash3, Trem1

Disease: Abscess
Accumulation of purulent material in tissues, organs, or circumscribed spaces, usually associated with signs of infection.
Identifier: DOID:9000325
Synonyms: Abscesses
Parent terms: is a Suppuration
Child terms with annotated genes: suppurative periapical periodontitis (1); Abdominal Abscess (6); Brain Abscess (3)
